(R)-mevalonate biosynthesis in Pichia membranifaciens

Class: Metabolic intermediate biosynthesis. Proteins placed by automatic annotation (unreviewed entries).

Sub-pathway: (R)-mevalonate from acetyl-CoA
Step 3 of 3: hydroxymethylglutaryl-CoA reductase (NADPH) (EC 1.1.1.34). Genes: PMKS-001141 (A0A1Q2YE56)
  (R)-mevalonate + 2 NADP(+) + CoA = (3S)-3-hydroxy-3-methylglutaryl-CoA + 2 NADPH + 2 H(+) [RHEA:15989]
